Pathway: Ether lipid metabolism - Marinobacter salarius
KEGG pathway msr00565
Organism: Marinobacter salarius (Prokaryotes > Bacteria > other Gammaproteobacteria > Marinobacter)
Derived from the reference map by orthology, which does not show that the pathway is active here.
Class: Metabolism > Lipid metabolism

## Reactions
  O-1-Alk-1-enyl-2-acyl-sn-glycero-3-phosphoethanolamine => 1-(1-Alkenyl)-sn-glycero-3-phosphoethanolamine. O-1-Alk-1-enyl-2-acyl-sn-glycero-3-phosphoethanolamine + H2O <=> 1-(1-Alkenyl)-sn-glycero-3-phosphoethanolamine + Carboxylate (R07379, EC 3.1.1.4). Catalysed by TAG lipase / steryl ester hydrolase / phospholipase A2 / LPA acyltransferase: AU15_07390, AU15_08050.
  1-Radyl-2-acyl-sn-glycero-3-phosphocholine => 1-Organyl-2-lyso-sn-glycero-3-phosphocholine. 1-Radyl-2-acyl-sn-glycero-3-phosphocholine + H2O <=> 1-Organyl-2-lyso-sn-glycero-3-phosphocholine + Carboxylate (R07387, EC 3.1.1.4). Catalysed by TAG lipase / steryl ester hydrolase / phospholipase A2 / LPA acyltransferase: AU15_07390, AU15_08050.
  Acylglycerone phosphate => O-Alkylglycerone phosphate. Acylglycerone phosphate + Long-chain alcohol <=> O-Alkylglycerone phosphate + Long-chain acid anion (R04311, EC 2.5.1.26). Catalysed by alkyldihydroxyacetonephosphate synthase: AU15_15900.
